L-lysine biosynthesis via AAA pathway in Actinokineospora cianjurensis

Class: Amino-acid biosynthesis. Proteins placed by automatic annotation (unreviewed entries).

Sub-pathway: L-lysine from L-alpha-aminoadipate (fungal route)
Step 3 of 3: saccharopine dehydrogenase (NAD(+), L-lysine-forming) (EC 1.5.1.7). Genes: CLV68_1004 (A0A421B851)
  L-saccharopine + NAD(+) + H2O = L-lysine + 2-oxoglutarate + NADH + H(+) [RHEA:12440]
